A KEGG organism pathway
Organism: Bosea vaviloviae (Prokaryotes > Bacteria > Alphaproteobacteria > Allobosea)
Derived from the reference map by orthology, which does not show that the pathway is active here.

## Reaction sequence 1 (genes listed for only part of it)
Step 1: Acetyl-CoA => Malonyl-CoA. ATP + Acetyl-CoA + HCO3- <=> ADP + Orthophosphate + Malonyl-CoA (R00742, EC 6.4.1.2). Catalysed by acetyl-CoA carboxylase, biotin carboxylase subunit: BHK69_21535, BHK69_19205; acetyl-CoA carboxylase carboxyl transferase subunit alpha: BHK69_01630; acetyl-CoA carboxylase carboxyl transferase subunit beta: BHK69_05890; acetyl-CoA carboxylase biotin carboxyl carrier protein: BHK69_21520, BHK69_21540, BHK69_19210.
Step 2: Malonyl-CoA => 3-Oxopropanoate. Reaction R00740. No gene is listed for this step.
Step 3: 3-Oxopropanoate => 3-Hydroxypropanoate. Reaction R09289. No gene is listed for this step.
Step 4: 3-Hydroxypropanoate => 3-Hydroxypropionyl-CoA. Reaction R09286. No gene is listed for this step.
Step 5: 3-Hydroxypropionyl-CoA => Propenoyl-CoA. Reaction R03045. No gene is listed for this step.
Step 6: Propenoyl-CoA => Propanoyl-CoA. Reaction R00919. No gene is listed for this step.
Step 7: Propanoyl-CoA => (S)-Methylmalonyl-CoA. Reaction R01859. No gene is listed for this step.
Step 8: (S)-Methylmalonyl-CoA => (R)-Methylmalonyl-CoA. (R)-Methylmalonyl-CoA <=> (S)-Methylmalonyl-CoA (R02765, EC 5.1.99.1). Catalysed by methylmalonyl-CoA/ethylmalonyl-CoA epimerase: BHK69_20515.
Step 9: (R)-Methylmalonyl-CoA <=> Succinyl-CoA (R00833, EC 5.4.99.2). Catalysed by methylmalonyl-CoA mutase: BHK69_12695, BHK69_12715.
Step 10: Succinyl-CoA => Succinate. Reaction R00406. No gene is listed for this step.
Step 11: Succinate <=> Fumarate. Quinone + Succinate <=> Hydroquinone + Fumarate (R02164, EC 1.3.5.1). Catalysed by succinate dehydrogenase flavoprotein subunit: BHK69_04035; succinate dehydrogenase iron-sulfur subunit: BHK69_04020; succinate dehydrogenase cytochrome b subunit: BHK69_04045; succinate dehydrogenase membrane anchor subunit: BHK69_04040.
Step 12: Fumarate <=> (S)-Malate. (S)-Malate <=> Fumarate + H2O (R01082, EC 4.2.1.2). Catalysed by fumarate hydratase, class I: BHK69_09580; fumarate hydratase, class II: BHK69_24955.
Step 13: (S)-Malate => L-Malyl-CoA. Reaction R00406. No gene is listed for this step.
Step 14: L-Malyl-CoA <=> Acetyl-CoA + Glyoxylate (R00473, EC 4.1.3.24). Catalysed by malyl-CoA/(S)-citramalyl-CoA lyase: BHK69_20015.
Step 15: From the product of step 6: Propanoyl-CoA => L-erythro-3-Methylmalyl-CoA. Propanoyl-CoA + Glyoxylate <=> L-erythro-3-Methylmalyl-CoA (R00934, EC 4.1.3.24). Catalysed by malyl-CoA/(S)-citramalyl-CoA lyase: BHK69_20015.
Step 16: L-erythro-3-Methylmalyl-CoA => 2-Methylfumaryl-CoA. L-erythro-3-Methylmalyl-CoA <=> 2-Methylfumaryl-CoA + H2O (R05076, EC 4.2.1.148). Catalysed by 2-methylfumaryl-CoA hydratase: BHK69_04050.
Step 17: 2-Methylfumaryl-CoA => 3-Methylfumaryl-CoA. Reaction R09283. No gene is listed for this step.
Step 18: 3-Methylfumaryl-CoA => (3S)-Citramalyl-CoA. 3-Methylfumaryl-CoA + H2O <=> (3S)-Citramalyl-CoA (R09282, EC 4.2.1.153). Catalysed by 3-methylfumaryl-CoA hydratase: BHK69_16395.
Step 19: (3S)-Citramalyl-CoA <=> Acetyl-CoA + Pyruvate (R00237, EC 4.1.3.25). Catalysed by malyl-CoA/(S)-citramalyl-CoA lyase: BHK69_20015.

## Reaction sequence 2 (genes listed for only part of it)
Step 1: Acetyl-CoA => Pyruvate. Reaction R01196 or R10866. No gene is listed for this step.
Step 2: Pyruvate => Phosphoenolpyruvate. ATP + Pyruvate + Orthophosphate <=> AMP + Phosphoenolpyruvate + Diphosphate (R00206, EC 2.7.9.1). Catalysed by pyruvate, orthophosphate dikinase: BHK69_11725.
Step 3: Phosphoenolpyruvate => Oxaloacetate. Orthophosphate + Oxaloacetate <=> H2O + Phosphoenolpyruvate + CO2 (R00345, EC 4.1.1.31). Catalysed by phosphoenolpyruvate carboxylase: BHK69_23675.
- Alternative to steps 2-3: Pyruvate => Oxaloacetate. ATP + Pyruvate + HCO3- <=> ADP + Orthophosphate + Oxaloacetate (R00344, EC 6.4.1.1). Catalysed by pyruvate carboxylase: BHK69_29915.
Step 4: Oxaloacetate => (S)-Malate. (S)-Malate + NAD+ <=> Oxaloacetate + NADH + H+ (R00342, EC 1.1.1.37). Catalysed by malate dehydrogenase: BHK69_03170.
Step 5: (S)-Malate <=> Fumarate. Reaction R01082 (BHK69_09580, BHK69_24955), as in step 12 of reaction sequence 1.
Step 6: Fumarate <=> Succinate. Reaction R02164 (BHK69_04035, BHK69_04020, BHK69_04045, BHK69_04040), as in step 11 of reaction sequence 1.
Step 7: Succinate => Succinyl-CoA. ATP + Succinate + CoA <=> ADP + Orthophosphate + Succinyl-CoA (R00405, EC 6.2.1.5). Catalysed by succinyl-CoA synthetase alpha subunit: BHK69_03160; succinyl-CoA synthetase beta subunit: BHK69_03165.
Step 8: Succinyl-CoA => 2-Oxoglutarate. Reaction R01197. No gene is listed for this step.
Step 9: 2-Oxoglutarate => Isocitrate. Isocitrate + NADP+ <=> 2-Oxoglutarate + CO2 + NADPH + H+ (R00267, EC 1.1.1.42). Catalysed by isocitrate dehydrogenase: BHK69_24390.
Step 10: Isocitrate => cis-Aconitate. Isocitrate <=> cis-Aconitate + H2O (R01900, EC 4.2.1.3). Catalysed by aconitate hydratase: BHK69_30460, BHK69_04285, BHK69_29580.
Step 11: cis-Aconitate => Citrate. Citrate <=> cis-Aconitate + H2O (R01325, EC 4.2.1.3). Catalysed by aconitate hydratase: BHK69_30460, BHK69_04285, BHK69_29580.
Step 12: Citrate => (3S)-Citryl-CoA. Reaction R01322. No gene is listed for this step.
Step 13: (3S)-Citryl-CoA => Oxaloacetate + Acetyl-CoA. Reaction R00354. No gene is listed for this step.

## Further reactions
- Acetoacetyl-CoA => Acetyl-CoA. 2 Acetyl-CoA <=> CoA + Acetoacetyl-CoA (R00238, EC 2.3.1.9). Catalysed by acetyl-CoA C-acetyltransferase: BHK69_00800, BHK69_10665, BHK69_28715, BHK69_29015, BHK69_07420.
- Formate + Tetrahydrofolate => 10-Formyltetrahydrofolate. Tetrahydrofolate + Formate + ATP <=> ADP + Orthophosphate + 10-Formyltetrahydrofolate (R00943, EC 6.3.4.3). Catalysed by formate--tetrahydrofolate ligase: BHK69_27875.
- 10-Formyltetrahydrofolate => 5,10-Methenyltetrahydrofolate. 5,10-Methenyltetrahydrofolate + H2O <=> 10-Formyltetrahydrofolate + H+ (R01655, EC 3.5.4.9). Catalysed by methylenetetrahydrofolate dehydrogenase (NADP+) / methenyltetrahydrofolate cyclohydrolase: BHK69_29800, BHK69_03120.
- 5,10-Methenyltetrahydrofolate => 5,10-Methylenetetrahydrofolate. 5,10-Methylenetetrahydrofolate + NADP+ <=> 5,10-Methenyltetrahydrofolate + NADPH (R01220, EC 1.5.1.5). Catalysed by methylenetetrahydrofolate dehydrogenase (NADP+) / methenyltetrahydrofolate cyclohydrolase: BHK69_29800, BHK69_03120.
- 5,10-Methylenetetrahydrofolate => 5-Methyltetrahydrofolate. 5-Methyltetrahydrofolate + NAD+ <=> 5,10-Methylenetetrahydrofolate + NADH + H+ (R07168, EC 1.5.1.54). Catalysed by methylenetetrahydrofolate reductase (NADH): BHK69_25380, BHK69_29840.
- Acetate => Acetyl-CoA. ATP + Acetate + CoA <=> AMP + Diphosphate + Acetyl-CoA (R00235, EC 6.2.1.1). Catalysed by acetyl-CoA synthetase: BHK69_30415, BHK69_28325, BHK69_28745, BHK69_02020, BHK69_15970.

Name of this pathway: Carbon fixation pathways in prokaryotes - Bosea vaviloviae
KEGG pathway bvv00720
Class: Metabolism > Energy metabolism

Carbon fixation is an important pathway for autotrophs living in various environments. Plants and cyanobacteria fix CO2 as organic compounds using solar energy mainly by the reductive pentose phosphate cycle (also called Calvin cycle, Calvin-Benson cycle, or Calvin-Benson-Bassham cycle). There are, at least, five additional carbon fixation pathways known to exist in autotrophic bacteria and archaea, which differ in reducing compounds, energy source, and oxygen sensitivity of enzymes. (i) The reductive citric acid cycle (Arnon-Buchanan cycle) is found in microaerophiles and anaerobes, such as green sulfur bacteria. In one complete turn of this cycle, four molecules of CO2 are fixed by the enzymes that are sensitive to oxygen, resulting in the production of one molecule of oxaloacetate, which is itself an intermediate of the cycle. (ii) The reductive acetyl-CoA pathway (Wood-Ljungdahl pathway) is found in strictly anaerobic bacteria and archaea (Proteobacteria, Planctomycetes, Spirochaetes, and Euryarchaeota), some of which are methane-forming. A bifunctional enzyme, carbon monoxide dehydrogenase/acetyl-CoA synthase, catalyzes the reactions from CO2 to CO and from CO2 to a methyl group, and then to generate acetyl-CoA. (iii) The 3-hydroxypropionate bicycle is found in some green non-sulphur bacteria of the family Chloroflexaceae. In one complete turn of this bicycle, three molecules of bicarbonate are converted into one molecule of pyruvate. In addition, this bicycle provides the secondary benefit of useful intermediates for biosynthesis: acetyl-CoA, glyoxylate, and succinyl-CoA. (iv) The hydroxypropionate-hydroxybutyrate cycle is found in aerobic Crenarchaeota, Acidianus, Metallosphaera, and Sulfolobales. Some of the intermediates and the carboxylation reactions are the same as in the 3-hydroxypropionate bicycle. One complete turn of this cycle generates two molecules of acetyl-CoA, one of which is reutilized in the the cycle and the other is removed for cell material biosynthesis. (v) The dicarboxylate-hydroxybutyrate cycle was named after its intermediates: succinate (a kind of dicarboxylate) and hydroxybutyrate. This cycle has been found only in Ignicoccus hospitals, a strictly anaerobic hyperthermophilic archaea. Recent genome study suggests that this cycle may exist in Desulfurococcales (to which Ignicoccus belongs) and Thermoproteales (a taxon close to the origin of archaea). The first half of the cycle, from acetyl-CoA to succinate-CoA, corresponds to the reductive citric acid cycle and the latter half of the cycle, from succinate-CoA to two molecules of acetyl-CoA, corresponds to the hydroxypropionate-hydroxybutyrate cycle.
